Path2Models BMID000000141780: Taurine and hypotaurine metabolism
Organism: Botryotinia fuckeliana (strain B05.10)
8 reactions and 14 genes.
The model assigns no subsystems; reactions are grouped by the KEGG pathway of their KEGG reaction, so a group may be only a fragment of its pathway. Arrows are two-way because the pipeline did not curate directions.

1. L-glutamate:NAD+ oxidoreductase (deaminating), EC 1.4.1.2, 1.4.1.3, 1.4.1.4
   H2O + NAD(+) + L-glutamate ⇌ H(+) + NADH(2-) + NH4(+) + 2-oxoglutarate  (intracellular)
   Genes: Bcgdh2 or BCIN_16g04050 or Bcglt1
   KEGG R00243

2. Taurine, 2-oxoglutarate:O2 oxidoreductase (sulfite-forming), EC 1.14.11.17
   CO(2) + ammonioacetaldehyde + succinate(2-) + HSO(3)(-) ⇌ 2-oxoglutarate + taurine + dioxygen  (intracellular)
   Genes: BCIN_05g04930
   KEGG R05320

3. L-Cysteine:oxygen oxidoreductase, EC 1.13.11.20
   H(+) + 3-sulfino-L-alanine ⇌ dioxygen + L-cysteine zwitterion  (intracellular)
   Genes: BCIN_07g00260 or BCIN_03g07140
   KEGG R00893

4. 3-Sulfo-L-alanine carboxy-lyase (taurine-forming), EC 4.1.1.-, 4.1.1.15, 4.1.1.29
   H(+) + L-cysteate(1-) ⇌ CO(2) + taurine  (intracellular)
   Genes: BCIN_03g01040 or BC1G_06927 or Bcgad1
   KEGG R01682

5. 3-Sulfino-L-alanine carboxy-lyase, EC 4.1.1.15, 4.1.1.29
   H(+) + 3-sulfino-L-alanine ⇌ CO(2) + hypotaurine zwitterion  (intracellular)
   Genes: BCIN_03g01040 or BC1G_06927 or Bcgad1
   KEGG R02466

6. (5-L-glutamyl)-peptide:taurine 5-glutamyltransferase, EC 2.3.2.2
   taurine + (5-L-Glutamyl)-peptide ⇌ a peptide + 5-Glutamyl-taurine  (intracellular)
   Genes: BCIN_09g02910 or BCIN_09g07010 or BCIN_04g06770
   KEGG R01687

7. L-Alanine:NAD+ oxidoreductase (deaminating), EC 1.4.1.1
   H2O + L-alanine zwitterion + NAD(+) ⇌ H(+) + NADH(2-) + NH4(+) + pyruvate  (intracellular)
   Genes: BCIN_13g01610
   KEGG R00396

8. ATP:acetate phosphotransferase, EC 2.7.2.1, 2.7.2.15
   acetyl phosphate(2-) + ADP ⇌ acetate + ATP  (intracellular)
   Genes: BCIN_11g01690
   KEGG R00315

Genes: Bcgdh2, BCIN_16g04050, Bcglt1, BCIN_07g00260, BCIN_03g07140, BCIN_05g04930, BCIN_03g01040, BC1G_06927, Bcgad1, BCIN_09g02910, BCIN_09g07010, BCIN_04g06770, BCIN_11g01690, BCIN_13g01610